Organism: Rugosibacter aromaticivorans Ca6, genome GCF_000934545.1 (Betaproteobacteria); 7 of 16 orthologous groups of one pathway present.

- RpoA, DNA-directed RNA polymerase, alpha subunit/40 kD subunit (COG0202): PG1C_RS12650 (WP_202635101.1, 325 aa)
- RpoB, DNA-directed RNA polymerase, beta subunit/140 kD subunit (COG0085): PG1C_RS12815 (WP_202635133.1, 1356 aa)
- RpoC, DNA-directed RNA polymerase, beta' subunit/160 kD subunit (COG0086): PG1C_RS12810 (WP_202635132.1, 1396 aa)
- RpoD, DNA-directed RNA polymerase, sigma subunit (sigma70/sigma32) (COG0568): PG1C_RS01660 (WP_202635715.1, 300 aa), PG1C_RS13535 (WP_284431828.1, 610 aa)
- RpoE, DNA-directed RNA polymerase specialized sigma subunit, sigma24 family (COG1595): PG1C_RS00835 (WP_202635565.1, 189 aa), PG1C_RS03850 (WP_202636095.1, 191 aa), PG1C_RS07810 (WP_202634270.1, 199 aa), PG1C_RS13650 (WP_202635272.1, 238 aa)
- RpoN, DNA-directed RNA polymerase specialized sigma subunit, sigma54 homolog (COG1508): PG1C_RS01225 (WP_202635638.1, 481 aa), PG1C_RS09335 (WP_202634532.1, 409 aa)
- RpoZ, DNA-directed RNA polymerase, subunit K/omega (COG1758): PG1C_RS03510 (WP_202636037.1, 69 aa)
Not found in this genome: RpoE (COG3343), RpoEps (COG5503), RpoF (COG1460), FliA (COG1191), RPB5 (COG2012), RPB7 (COG1095), RPB9 (COG1594), RPB11 (COG1761), RPC10 (COG1996)

Pathway or system: RNA polymerase.
